Tetrahydrofolate interconversion in Flaviaesturariibacter aridisoli

Class: One-carbon metabolism. Proteins placed by automatic annotation (unreviewed entries).

Member: glycine hydroxymethyltransferase (EC 2.1.2.1). Genes: glyA (E0486_14970, A0A4R4DW62)
  (6R)-5,10-methylene-5,6,7,8-tetrahydrofolate + glycine + H2O = (6S)-5,6,7,8-tetrahydrofolate + L-serine [RHEA:15481]
Member: methylenetetrahydrofolate reductase (NADH) (EC 1.5.1.54); methylenetetrahydrofolate reductase [NAD(P)H] (EC 1.5.1.20). Genes: metF (E0486_17825, A0A4R4DTC1)
  (6S)-5-methyl-5,6,7,8-tetrahydrofolate + NAD(+) = (6R)-5,10-methylene-5,6,7,8-tetrahydrofolate + NADH + H(+) [RHEA:19821]
Member: methenyltetrahydrofolate cyclohydrolase (EC 3.5.4.9); methylenetetrahydrofolate dehydrogenase (NADP(+)) (EC 1.5.1.5). Genes: folD (E0486_01575, A0A4R4EA96)
  (6R)-5,10-methenyltetrahydrofolate + H2O = (6R)-10-formyltetrahydrofolate + H(+) [RHEA:23700]
  (6R)-5,10-methylene-5,6,7,8-tetrahydrofolate + NADP(+) = (6R)-5,10-methenyltetrahydrofolate + NADPH [RHEA:22812]
